Organism: Cuspidothrix issatschenkoi CHARLIE-1. Proteins placed by automatic annotation (unreviewed entries).

Sub-pathway: AMP from ADP
Step 1 of 1: adenylate kinase (EC 2.7.4.3). Genes: adk (CUN59_13185, A0A2S6CSX3), adk (CUN59_13085, A0A2S6CT21), adk (CUN59_07940, A0A2S6CVP4)
  AMP + ATP = 2 ADP [RHEA:12973]

Sub-pathway: AMP from adenine
Step 1 of 1: adenine phosphoribosyltransferase (EC 2.4.2.7). Genes: apt (CUN59_00305, A0A2S6CZQ6)
  AMP + diphosphate = 5-phospho-alpha-D-ribose 1-diphosphate + adenine [RHEA:16609]

Pathway: AMP biosynthesis via salvage pathway (purine metabolism) in Cuspidothrix issatschenkoi CHARLIE-1.
